RGS1: predicted functional interactions
Reactome functional interaction network. Organism: Homo sapiens.

- RGS1 has a predicted functional interaction (classifier score) with RASAL2 (0.90), RGS10 (0.89), RGS20 (0.95), RGS5 (0.89).